Propanoate metabolism in Photorhabdus luminescens BA1
Subsystem of AGORA2 Photorhabdus luminescens BA1, a genome-scale metabolic model of Photorhabdus luminescens BA1, version 2.01. It holds 9 reactions and 16 genes.
Reactions are grouped by the subsystem they have in other AGORA2 strains.

1. Acetoacetyl Coenzyme A:Acetate Coa-Transferase, EC 6.2.1.16
   Acetoacetate + ATP + CoA => Acetoacetyl-CoA + AMP + Diphosphate  (cytoplasm)
   Genes: (BA1DRAFT_RS12465 or BA1DRAFT_RS01570 or BA1DRAFT_RS21155 or BA1DRAFT_RS01370 or BA1DRAFT_RS07050 or BA1DRAFT_RS08555 or BA1DRAFT_RS01360 or BA1DRAFT_RS04420) and unknown gene

2. methylisocitrate lyase, EC 4.1.3.30
   (2S,3R)-3-hydroxybutane-1,2,3-tricarboxylate <=> Pyruvate + Succinate  (cytoplasm)
   Genes: BA1DRAFT_RS07480

3. 2-Oxobutanoate formate lyase, EC 2.3.1.54
   2-Oxobutanoate + CoA => Formate + Propanoyl-CoA  (cytoplasm)
   Genes: BA1DRAFT_RS16225

4. 2-Methylcitrate Synthase, EC 2.3.3.5
   H2O + Oxaloacetate + Propanoyl-CoA => 2-methylcitrate(3-) + CoA + H+  (cytoplasm)
   Genes: BA1DRAFT_RS07475

5. 2-methylcitrate dehydratase, EC 4.2.1.79
   2-methylcitrate(3-) => (Z)-but-2-ene-1,2,3-tricarboxylate + H2O  (cytoplasm)
   Genes: BA1DRAFT_RS07470

6. Phosphate acetyltransferase, EC 2.3.1.8
   phosphate + Propanoyl-CoA => CoA + Propanoyl phosphate  (cytoplasm)
   Genes: BA1DRAFT_RS16600

7. Propionate kinase, EC 2.7.2.1
   ADP + Propanoyl phosphate <=> ATP + Propionate  (cytoplasm)
   Genes: BA1DRAFT_RS16595

8. Acetate Coenzyme A Ligase (ADP-Forming), EC 6.2.1.13
   ATP + CoA + Propionate => ADP + phosphate + Propanoyl-CoA  (cytoplasm)
   Genes: BA1DRAFT_RS12310 and BA1DRAFT_RS07465

9. Acetyl Coenzyme A Synthase (Propionate), EC 6.2.1.17
   ATP + CoA + Propionate => AMP + Propanoyl-CoA + Diphosphate  (cytoplasm)
   Genes: BA1DRAFT_RS07465

Genes: BA1DRAFT_RS12465, BA1DRAFT_RS01570, BA1DRAFT_RS21155, BA1DRAFT_RS01370, BA1DRAFT_RS07050, BA1DRAFT_RS08555, BA1DRAFT_RS01360, BA1DRAFT_RS04420, BA1DRAFT_RS12310, BA1DRAFT_RS07465, BA1DRAFT_RS07470, BA1DRAFT_RS07480, BA1DRAFT_RS07475, BA1DRAFT_RS16225, BA1DRAFT_RS16595, BA1DRAFT_RS16600